# Aminoacyl-tRNA biosynthesis - Wolffia australiana
KEGG pathway wau00970
Organism: Wolffia australiana (Eukaryotes > Plants > Monocots > Alismatales)
Projected from a reference pathway through KEGG orthologs, so not all of it need apply to this organism.
Only part of this genome's gene assignments is listed here.
Class: Genetic Information Processing > Translation

Reactions:
L-Asparagine => L-Asparaginyl-tRNA(Asn). ATP + L-Asparagine + tRNA(Asn) <=> AMP + Diphosphate + L-Asparaginyl-tRNA(Asn) (R03648, EC 6.1.1.22). Catalysed by asparaginyl-tRNA synthetase: LOC144712087 (144712087).
L-Glutamine => Glutaminyl-tRNA. ATP + L-Glutamine + tRNA(Gln) <=> AMP + Diphosphate + Glutaminyl-tRNA (R03652, EC 6.1.1.18). Catalysed by glutaminyl-tRNA synthetase: OVA9 (144700558).
L-Proline => L-Prolyl-tRNA(Pro). ATP + L-Proline + tRNA(Pro) <=> AMP + Diphosphate + L-Prolyl-tRNA(Pro) (R03661, EC 6.1.1.15). Catalysed by prolyl-tRNA synthetase: LOC144705350 (144705350).
L-Tryptophan => L-Tryptophanyl-tRNA(Trp). ATP + L-Tryptophan + tRNA(Trp) <=> AMP + Diphosphate + L-Tryptophanyl-tRNA(Trp) (R03664, EC 6.1.1.2). Catalysed by tryptophanyl-tRNA synthetase: LOC144709331 (144709331).
L-Glutamate => L-Glutamyl-tRNA(Glu). tRNA(Glu) + L-Glutamate + ATP <=> L-Glutamyl-tRNA(Glu) + Diphosphate + AMP (R05578, EC 6.1.1.17). Catalysed by glutamyl-tRNA synthetase: ERS (144704244).

Other genes on the map:
trnH-GUG (11030630): tRNA His [K14226]
TRNAH-GUG (144700394): tRNA His [K14226]
TRNAH-GUG (144714102): tRNA His [K14226]
TRNAH-GUG (144714520): tRNA His [K14226]
